Hydrogen sulfide biosynthesis in Natrinema salifodinae

Class: Sulfur metabolism. Proteins placed by automatic annotation (unreviewed entries).

Sub-pathway: sulfite from sulfate
Step 2 of 3: adenylyl-sulfate kinase (EC 2.7.1.25). Genes: SAMN05216285_0917 (A0A1I0MFM2)
  adenosine 5'-phosphosulfate + ATP = 3'-phosphoadenylyl sulfate + ADP + H(+) [RHEA:24152]
